Aromatic Compounds Degradation, B Ketoadipate pathway in Cryobacterium roopkundense RuG17
Subsystem of EMBL GEMs Cryobacterium roopkundense RuG17, a genome-scale metabolic model of Cryobacterium roopkundense RuG17. It holds 7 reactions and 7 genes.
The model file names no subsystems; reactions are grouped by the subsystem or pathway that their identifiers have in BiGG, VMH, KEGG or MetaCyc, so a group may be only a fragment of its pathway.

1. 4 hydroxybenzoate NADPHoxygen oxidoreductase  3 hydroxylating, EC 1.14.13.33
   4-Hydroxybenzoate + H+ + NADPH + O2 => H2O + NADP+ + 3,4-Dihydroxybenzoate  (cytosol)
   Genes: WP_035837975.1

2. Protocatechuate 3 4 dioxygenase, EC 1.13.11.3
   O2 + 3,4-Dihydroxybenzoate => 2 H+ + Cis,cis-Butadiene-1,2,4-tricarboxylate  (cytosol)
   Genes: WP_084141416.1 and WP_084141419.1

3. MUCCY kt, EC 5.5.1.2
   H+ + Cis,cis-Butadiene-1,2,4-tricarboxylate => 4-Carboxymuconolactone  (cytosol)
   Genes: WP_052542471.1

4. 4CMLCL kt, EC 4.1.1.44
   H+ + 4-Carboxymuconolactone => CO2 + 5-Oxo-4,5-dihydrofuran-2-acetate  (cytosol)
   Genes: WP_052542470.1

5. 3-oxoadipate enol-lactone hydrolase, EC 3.1.1.24
   H2O + 5-Oxo-4,5-dihydrofuran-2-acetate => H+ + 3-Oxoadipate  (cytosol)
   Genes: WP_035836115.1 or WP_052542470.1

6. 3-oxoadipate CoA-transferase, EC 2.8.3.6
   Succinyl-CoA + 3-Oxoadipate => 3-Oxoadipyl-CoA + Succinate  (cytosol)

7. Dehydroshikimate dehydratase, EC 4.2.1.118
   3-Dehydroshikimate => H2O + 3,4-Dihydroxybenzoate  (cytosol)
   Genes: WP_035837509.1

Genes: WP_052542470.1, WP_035837975.1, WP_035837509.1, WP_052542471.1, WP_035836115.1, WP_084141416.1, WP_084141419.1